Viral life cycle - HIV-1 - Rubellicoccus peritrichatus
KEGG pathway puo03250
Organism: Rubellicoccus peritrichatus (Prokaryotes > Bacteria > Verrucomicrobiota > Rubellicoccus)
Projected from a reference pathway through KEGG orthologs, so not all of it need apply to this organism.
Class: Genetic Information Processing > Information processing in viruses

## Genes
- RZN69_19630: peptidylprolyl isomerase [K03767; EC 5.2.1.8]
